Organism: Schrenkiella parvula
Source: MapMan bin assignment (PLAZA 5.0)

Genes assigned to this bin (1):
- Sp2g27110

MapMan bin: Photosynthesis > photophosphorylation > photosystem I > PS-I complex > component PsaN
Identifier: 1.1.4.2.14
Parent bin: Photosynthesis > photophosphorylation > photosystem I > PS-I complex
